Organism: Triticum dicoccoides
Source: MapMan bin assignment (PLAZA 5.0)

Substrate-to-CDC48 bridging factor (2):
LOC119336285 LOC119271917

MapMan bin: Protein homeostasis > ubiquitin-proteasome system > membrane-associated protein degradation > lipid droplet-associated protein degradation (LDAD)
Identifier: 19.2.4.4
Parent bin: Protein homeostasis > ubiquitin-proteasome system > membrane-associated protein degradation
Child terms with annotated genes: Protein homeostasis > ubiquitin-proteasome system > membrane-associated protein degradation > lipid droplet-associated protein degradation (LDAD) > substrate-to-CDC48 bridging factor (PUX10) (2)
